Regulon: Cagra.2516s0014 targets
Species: Capsella grandiflora
Database: PlantRegMap
Method: promoter motif matches that lie in conserved elements or pass the FunTFBS conservation filter

Targets with a functional binding site (FunTFBS) (14):
Cagra.0959s0007, Cagra.6617s0003, Cagra.0342s0024, Cagra.2178s0010, Cagra.1085s0068, Cagra.20236s0001, Cagra.5070s0013, Cagra.0959s0008, Cagra.0664s0043, Cagra.0596s0058, Cagra.1912s0011, Cagra.0316s0005, Cagra.1085s0067, Cagra.4091s0030

Targets with a motif in a conserved element (145):
Cagra.0007s0024, Cagra.0007s0051, Cagra.0050s0010, Cagra.0050s0098, Cagra.0050s0099, Cagra.0062s0033, Cagra.0084s0028, Cagra.0104s0007, Cagra.0147s0058, Cagra.0173s0002, Cagra.0202s0015, Cagra.0248s0084, Cagra.0248s0085, Cagra.0255s0012, Cagra.0263s0002, Cagra.0342s0014, Cagra.0352s0023, Cagra.0381s0010, Cagra.0434s0048, Cagra.0483s0049, Cagra.0495s0027, Cagra.0551s0003, Cagra.0568s0017, Cagra.0568s0053, Cagra.0568s0114,
Cagra.0568s0212, Cagra.0568s0214, Cagra.0612s0042, Cagra.0612s0046, Cagra.0612s0071, Cagra.0631s0003, Cagra.0635s0006, Cagra.0645s0035, Cagra.0666s0023, Cagra.0686s0021, Cagra.0690s0049, Cagra.0716s0067, Cagra.0716s0068, Cagra.0736s0005, Cagra.0753s0034, Cagra.0787s0004, Cagra.0799s0005, Cagra.0799s0020, Cagra.0807s0015, Cagra.0812s0025, Cagra.0824s0043, Cagra.0824s0097, Cagra.0891s0018, Cagra.0891s0019, Cagra.0891s0026,
Cagra.0891s0064, Cagra.0891s0083, Cagra.0926s0060, Cagra.0993s0030, Cagra.0995s0004, Cagra.1013s0042, Cagra.10175s0001, Cagra.10221s0010, Cagra.1036s0005, Cagra.1036s0016, Cagra.1036s0044, Cagra.1043s0037, Cagra.10726s0005, Cagra.1076s0001, Cagra.1113s0009, Cagra.11546s0014, Cagra.12076s0004, Cagra.1220s0001, Cagra.1225s0103, Cagra.12978s0001, Cagra.1365s0053, Cagra.1365s0073, Cagra.1383s0047, Cagra.1398s0007, Cagra.1398s0008,
Cagra.1415s0007, Cagra.1433s0005, Cagra.1451s0009, Cagra.1456s0004, Cagra.1508s0165, Cagra.1642s0031, Cagra.1655s0003, Cagra.1671s0032, Cagra.1671s0201, Cagra.1707s0002, Cagra.1707s0009, Cagra.1725s0142, Cagra.1730s0001, Cagra.1744s0020, Cagra.1822s0004, Cagra.18459s0007, Cagra.1850s0023, Cagra.1961s0036, Cagra.1961s0095, Cagra.2098s0013, Cagra.2098s0079, Cagra.2104s0027, Cagra.2117s0009, Cagra.2117s0064, Cagra.2197s0020,
Cagra.21986s0001, Cagra.21986s0002, Cagra.2240s0041, Cagra.2240s0042, Cagra.2252s0002, Cagra.2515s0032, Cagra.2552s0027, Cagra.2625s0015, Cagra.2675s0007, Cagra.2757s0001, Cagra.2848s0018, Cagra.2848s0026, Cagra.3126s0011, Cagra.3356s0001, Cagra.3359s0009, Cagra.3501s0051, Cagra.3542s0005, Cagra.3628s0011, Cagra.3675s0002, Cagra.3807s0017, Cagra.4095s0004, Cagra.4169s0014, Cagra.4214s0004, Cagra.4331s0003, Cagra.4739s0013,
Cagra.5058s0001, Cagra.5131s0007, Cagra.5131s0011, Cagra.5408s0001, Cagra.5414s0009, Cagra.5414s0012, Cagra.5414s0013, Cagra.5494s0002, Cagra.5641s0062, Cagra.5650s0001, Cagra.5950s0002, Cagra.6034s0001, Cagra.6034s0002, Cagra.6170s0012, Cagra.6594s0001, Cagra.6594s0008, Cagra.6757s0004, Cagra.6943s0017, Cagra.6943s0034, Cagra.7352s0009
